A KEGG organism pathway
Organism: Glycocaulis alkaliphilus (Prokaryotes > Bacteria > Alphaproteobacteria > Glycocaulis)
Derived from the reference map by orthology, which does not show that the pathway is active here.
Only part of this genome's gene assignments is listed here.

## Reactions
* Sphingosine 1-phosphate => Ethanolamine phosphate. Sphingosine 1-phosphate <=> Ethanolamine phosphate + Hexadecenal (R06516, EC 4.1.2.27). Catalysed by sphinganine-1-phosphate aldolase: X907_2607.
* Sphinganine 1-phosphate => Ethanolamine phosphate. Sphinganine 1-phosphate <=> Ethanolamine phosphate + Hexadecanal (R02464, EC 4.1.2.27). Catalysed by sphinganine-1-phosphate aldolase: X907_2607.
* Sulfatide => Galactosylceramide. Sulfatide + H2O <=> Galactosylceramide + Sulfate (R04856, EC 3.1.6.1). Catalysed by arylsulfatase: X907_2603.

The pathway described above: Sphingolipid metabolism - Glycocaulis alkaliphilus
KEGG pathway gak00600
Class: Metabolism > Lipid metabolism
